Protein neddylation in Regulus satrapa

Class: Protein modification. Proteins placed by automatic annotation (unreviewed entries).

Other members. Genes: Uba3 (REGSAT_R07517, A0A7K4XPL1)
